Hydrogen sulfide biosynthesis in Mycobacteroides franklinii

Class: Sulfur metabolism. Proteins placed by automatic annotation (unreviewed entries).

Sub-pathway: sulfite from sulfate
Step 1 of 3: sulfate adenylyltransferase (EC 2.7.7.4); adenylyl-sulfate kinase (EC 2.7.1.25). Genes: cysNC_1 (CCUG63697_00804, A0A4R5P7I4), cysNC_3 (CCUG63697_02470, A0A4R8R463)
  sulfate + ATP + H(+) = adenosine 5'-phosphosulfate + diphosphate [RHEA:18133]
  adenosine 5'-phosphosulfate + ATP = 3'-phosphoadenylyl sulfate + ADP + H(+) [RHEA:24152]
